L-lysine biosynthesis via DAP pathway in Paraburkholderia franconis

Class: Amino-acid biosynthesis. Proteins placed by automatic annotation (unreviewed entries).

Sub-pathway: (S)-tetrahydrodipicolinate from L-aspartate
Step 1 of 4: aspartate kinase (EC 2.7.2.4). Genes: GCT13_10230 (A0A7X1N978)
  L-aspartate + ATP = 4-phospho-L-aspartate + ADP [RHEA:23776]
Step 2 of 4: aspartate-semialdehyde dehydrogenase (EC 1.2.1.11). Genes: asd (GCT13_13835, A0A7X1N9S1)
  L-aspartate 4-semialdehyde + phosphate + NADP(+) = 4-phospho-L-aspartate + NADPH + H(+) [RHEA:24284]
Step 3 of 4: 4-hydroxy-tetrahydrodipicolinate synthase (EC 4.3.3.7). Genes: dapA (GCT13_10450, A0A7X1TFN6), dapA (GCT13_29975, A0A7X1TIY8)
  L-aspartate 4-semialdehyde + pyruvate = (2S,4S)-4-hydroxy-2,3,4,5-tetrahydrodipicolinate + H2O + H(+) [RHEA:34171]
Step 4 of 4: 4-hydroxy-tetrahydrodipicolinate reductase (EC 1.17.1.8). Genes: dapB (GCT13_02940, A0A7X1TE23)
  (S)-2,3,4,5-tetrahydrodipicolinate + NADP(+) + H2O = (2S,4S)-4-hydroxy-2,3,4,5-tetrahydrodipicolinate + NADPH + H(+) [RHEA:35331]
  (S)-2,3,4,5-tetrahydrodipicolinate + NAD(+) + H2O = (2S,4S)-4-hydroxy-2,3,4,5-tetrahydrodipicolinate + NADH + H(+) [RHEA:35323]

Sub-pathway: LL-2,6-diaminopimelate from (S)-tetrahydrodipicolinate (succinylase route)
Step 1 of 3: 2,3,4,5-tetrahydropyridine-2,6-dicarboxylate N-succinyltransferase (EC 2.3.1.117). Genes: dapD (GCT13_10015, A0A7X1N8C6)
  (S)-2,3,4,5-tetrahydrodipicolinate + succinyl-CoA + H2O = (S)-2-succinylamino-6-oxoheptanedioate + CoA [RHEA:17325]
Step 3 of 3: succinyl-diaminopimelate desuccinylase (EC 3.5.1.18). Genes: dapE (GCT13_10025, A0A7X1TFH9)
  N-succinyl-(2S,6S)-2,6-diaminopimelate + H2O = (2S,6S)-2,6-diaminopimelate + succinate [RHEA:22608]

Sub-pathway: DL-2,6-diaminopimelate from LL-2,6-diaminopimelate
Step 1 of 1: diaminopimelate epimerase (EC 5.1.1.7). Genes: dapF (GCT13_18815, A0A7X1NBF8)
  (2S,6S)-2,6-diaminopimelate = meso-2,6-diaminopimelate [RHEA:15393]

Sub-pathway: L-lysine from DL-2,6-diaminopimelate
Step 1 of 1: diaminopimelate decarboxylase (EC 4.1.1.20). Genes: lysA (GCT13_31230, A0A7X1NFZ6)
  meso-2,6-diaminopimelate + H(+) = L-lysine + CO2 [RHEA:15101]
